phosphatidylcholine acyl editing in Chrysoparadoxa australica
Subsystem of phaeogem Chrysoparadoxa australica, a genome-scale metabolic model of Chrysoparadoxa australica. It holds 4 reactions and 48 genes.

reaction | equation | compartment | EC | gene rule | PMID
Palmitate:CoA ligase (AMP-forming) | a long-chain fatty acid + CoA + ATP → a long-chain fatty acyl-CoA + diphosphate + AMP | cytosol | - | (C_australica_Contig_1609_2_3) or (C_australica_Contig_231_1_1) or (C_australica_Contig_65_34_1) or (C_australica_Contig_1544_6_1) or (C_australica_Contig_1147_2_6) or (C_australica_Contig_999_9_2) or (C_australica_Contig_16486_1_1) or (C_australica_Contig_211_3_1) or (C_australica_Contig_21416_1_1 and C_australica_Contig_2979_1_1 and C_australica_Contig_3760_1_1) or (C_australica_Contig_1348_1_5) or (C_australica_Contig_2979_1_1) or (C_australica_Contig_1712_2_1) or (C_australica_Contig_3710_1_1) or (C_australica_Contig_12965_1_1) or (C_australica_Contig_7345_1_1) or (C_australica_Contig_3149_3_1 and C_australica_Contig_2723_1_1 and C_australica_Contig_1147_2_6) or (C_australica_Contig_815_2_2) or (C_australica_Contig_8781_1_1) or (C_australica_Contig_16909_1_1) or (C_australica_Contig_18120_1_1) or (C_australica_Contig_3515_1_1) or (C_australica_Contig_14616_1_1) | -
1-acyl-sn-glycero-3-phosphocholine acyltransferase | an acyl-CoA + a 2-lysophosphatidylcholine ⇌ a phosphatidylcholine + CoA | cytosol | - | (C_australica_Contig_1590_2_1) or (C_australica_Contig_36_14_1) or (C_australica_Contig_566_9_1) or (C_australica_Contig_547_13_2) or (C_australica_Contig_407_7_2 and C_australica_Contig_1472_3_1) or (C_australica_Contig_292_14_1) | -
phospholipase A1 | a phosphatidylcholine + H2O → a 1-lysophosphatidylcholine + a fatty acid + H+ | cytosol | - | (C_australica_Contig_766_9_2) or (C_australica_Contig_50_17_1) or (C_australica_Contig_1569_1_2) or (C_australica_Contig_320_2_1) or (C_australica_Contig_135_5_4) or (C_australica_Contig_663_4_4) | -
phospholipase A2 | a phosphatidylcholine + H2O → a 2-lysophosphatidylcholine + a fatty acid + H+ | cytosol | - | (C_australica_Contig_122_23_1) or (C_australica_Contig_368_9_1) or (C_australica_Contig_830_6_3) or (C_australica_Contig_228_2_1) or (C_australica_Contig_398_7_1 and C_australica_Contig_4982_1_1) or (C_australica_Contig_4982_1_1) or (C_australica_Contig_84_2_9) or (C_australica_Contig_15448_1_1) or (C_australica_Contig_7_12_2) or (C_australica_Contig_194_1_1) or (C_australica_Contig_4_15_1) or (C_australica_Contig_398_7_1) or (C_australica_Contig_135_5_4) | -